Target: Dffb
Organism: Rattus norvegicus (translated from human by orthology)
Evidence: text mining, prediction, high-throughput screens or automatic expansion of pathway diagrams; not curated as such by hand
Identifier: A0A0H2UHU4

Text-mined or predicted regulation:
A0A8I5ZMQ8 regulates transcription of Dffb [PAZAR, DoRothEA confidence D; PMID 20219941]
Spi1 induces transcription of Dffb [ExTRI; PMID 18500556]
Tal1 regulates transcription of Dffb [PAZAR, DoRothEA confidence D; PMID 21795385]
Transcription factors without a cited paper, each regulates transcription of Dffb: Egr1, Foxa1, Tfap2c [PAZAR, DoRothEA confidence D]; Esr1, Myc [RegNetwork, TRED, DoRothEA confidence D]; Nrf1, Zeb1 [ENCODE-proximal]; Thap1 [ReMap, DoRothEA confidence D]; Usf2 [ARACNe-GTEx, RegNetwork, TRED, DoRothEA confidence D]